A KEGG organism pathway
Organism: Xanthomonas albilineans (Prokaryotes > Bacteria > other Gammaproteobacteria > Xanthomonas)
Genes are placed on KEGG's reference pathway by orthology. The organism may not use every step.

[Reactions]
3-Oxo-OPC8-CoA => OPC6-CoA. OPC6-CoA + Acetyl-CoA <=> CoA + 3-Oxo-OPC8-CoA (R07891, EC 2.3.1.16). Catalysed by acetyl-CoA acyltransferase: fadA (XALC_1595).
3-Oxo-OPC6-CoA => OPC4-CoA. OPC4-CoA + Acetyl-CoA <=> CoA + 3-Oxo-OPC6-CoA (R07895, EC 2.3.1.16). Catalysed by acetyl-CoA acyltransferase: fadA.
3-Oxo-OPC4-CoA => (+)-7-Isojasmonic acid CoA. (+)-7-Isojasmonic acid CoA + Acetyl-CoA <=> CoA + 3-Oxo-OPC4-CoA (R07899, EC 2.3.1.16). Catalysed by acetyl-CoA acyltransferase: fadA.
Phosphatidylcholine => (9Z,12Z,15Z)-Octadecatrienoic acid. Phosphatidylcholine + H2O <=> 1-Acyl-sn-glycero-3-phosphocholine + (9Z,12Z,15Z)-Octadecatrienoic acid (R07859, EC 3.1.1.4). Catalysed by phospholipase A1/A2: pldA (XALC_1129).
Phosphatidylcholine => (9Z,12Z,15Z)-Octadecatrienoic acid. Phosphatidylcholine + H2O <=> 2-Acyl-sn-glycero-3-phosphocholine + (9Z,12Z,15Z)-Octadecatrienoic acid (R07860, EC 3.1.1.32). Catalysed by phospholipase A1/A2: pldA.

This pathway is alpha-Linolenic acid metabolism - Xanthomonas albilineans.
KEGG pathway xal00592
Class: Metabolism > Lipid metabolism
